Solute transport > carrier-mediated transport > APC superfamily > AAAP family > amino acid transporter (ANT)
Zea mays, MapMan bin assignment (MapMan store resource 537)

Identifier: 24.2.3.4.4
Parent bin: Solute transport > carrier-mediated transport > APC superfamily > AAAP family

Genes assigned to this bin (3):
- LOC100216823 (uncharacterized LOC100216823)
- LOC100274361 (uncharacterized LOC100274361)
- LOC100284222 (amino acid transport protein)
